L-ornithine biosynthesis II in Chrysoparadoxa australica
Subsystem of phaeogem Chrysoparadoxa australica, a genome-scale metabolic model of Chrysoparadoxa australica. It holds 4 reactions and 13 genes.

reaction | equation | compartment | EC | gene rule | PMID
GLUTAMATE-DEHYDROGENASE-NADP+-RXN: L-Glutamate:NAD+ oxidoreductase (deaminating) | NAD(P)+ + H2O + L-glutamate <-> NAD(P)H + 2-oxoglutarate + ammonium + H+ | cytosol | - | (C_australica_Contig_2159_1_1) or (C_australica_Contig_12624_1_1) or (C_australica_Contig_7085_1_1) or (C_australica_Contig_69_11_2) | -
ORNITHINE-GLU-AMINOTRANSFERASE-RXN: Ornithine--oxo-glutarate aminotransferase | L-ornithine + 2-oxoglutarate <-> L-glutamate + L-glutamate-5-semialdehyde | cytosol | - | (C_australica_Contig_10585_1_1) or (C_australica_Contig_650_3_11) | -
GLUTKIN-RXN: ATP:L-glutamate 5-phosphotransferase | L-glutamate + ATP -> γ-L-glutamyl 5-phosphate + ADP | cytosol | - | (C_australica_Contig_10848_1_1 and C_australica_Contig_16116_1_1 and C_australica_Contig_95_21_1 and C_australica_Contig_7862_1_1 and C_australica_Contig_3780_1_1 and C_australica_Contig_12899_1_1) or (C_australica_Contig_779_11_1) or (C_australica_Contig_16116_1_1 and C_australica_Contig_3780_1_1 and C_australica_Contig_12899_1_1) or (C_australica_Contig_95_21_1) or (C_australica_Contig_7862_1_1 and C_australica_Contig_10848_1_1) or (C_australica_Contig_10848_1_1 and C_australica_Contig_16116_1_1 and C_australica_Contig_95_21_1 and C_australica_Contig_7862_1_1 and C_australica_Contig_3780_1_1 and C_australica_Contig_12899_1_1 and C_australica_Contig_779_11_1) | -
GLUTSEMIALDEHYDROG-RXN: L-Glutamate-5-semialdehyde:NADP+ 5-oxidoreductase (phosphorylationg) | γ-L-glutamyl 5-phosphate + NADPH + H+ -> L-glutamate-5-semialdehyde + phosphate + NADP+ | cytosol | - | (C_australica_Contig_10848_1_1 and C_australica_Contig_16116_1_1 and C_australica_Contig_95_21_1 and C_australica_Contig_7862_1_1 and C_australica_Contig_3780_1_1 and C_australica_Contig_12899_1_1) or (C_australica_Contig_16116_1_1 and C_australica_Contig_3780_1_1 and C_australica_Contig_12899_1_1) or (C_australica_Contig_95_21_1) or (C_australica_Contig_779_11_1) or (C_australica_Contig_10848_1_1 and C_australica_Contig_16116_1_1 and C_australica_Contig_95_21_1 and C_australica_Contig_7862_1_1 and C_australica_Contig_3780_1_1 and C_australica_Contig_12899_1_1 and C_australica_Contig_779_11_1) | -

Genes: C_australica_Contig_2159_1_1, C_australica_Contig_12624_1_1, C_australica_Contig_7085_1_1, C_australica_Contig_69_11_2, C_australica_Contig_10848_1_1, C_australica_Contig_16116_1_1, C_australica_Contig_95_21_1, C_australica_Contig_7862_1_1, C_australica_Contig_3780_1_1, C_australica_Contig_12899_1_1, C_australica_Contig_779_11_1, C_australica_Contig_10585_1_1, C_australica_Contig_650_3_11